Organism: Rattus norvegicus (translated from human by orthology)

Regulation collected from pathway and interaction resources:
- Akt1 (RAC-alpha serine/threonine-protein kinase) acts on [this gene product] [HPRD, PhosphoPoint; PMID 10698680, 11278835, 11445557, 11546794, 12149249, 12176337, 14500673, 9736715]
- Prkcz (Protein kinase C zeta type) acts on [this gene product] [HPRD, PhosphoPoint; PMID 10357815, 11222751, 14500673, 9748166]
- A6HHW0 activates [this gene product] [SIGNOR; PMID 18694936]
- Gata1 (Erythroid transcription factor) induces transcription of [this gene product] [ExTRI, NTNU.Curated, TFactS, TRRUST, DoRothEA confidence D; PMID 10438731, 12202480, 9558404]
- Gata2 (Endothelial transcription factor GATA-2) represses transcription of [this gene product] [ExTRI, NTNU.Curated, TRRUST, DoRothEA confidence D; PMID 10438731, 9558404]
- Cebpe (CCAAT/enhancer-binding protein epsilon) represses transcription of [this gene product] [TRRUST, DoRothEA confidence D; PMID 12202480]
- Spi1 induces transcription of [this gene product] [TRRUST, DoRothEA confidence D; PMID 12202480]
- Binding partners, no direction known: Agt [HPRD, SPIKE; PMID 7539791, 16189514]; Chd3 [HPRD, SPIKE; PMID 16169070]; Csf2 [HPRD, InnateDB; PMID 7727786]; Pappa [BioGRID, HINT, HPRD; PMID 10913121, 12421832, 7685339, 36550107]

Target: A6HMS5
Identifier: A6HMS5